Organism: Shewanella livingstonensis. Proteins placed by automatic annotation (unreviewed entries).

Sub-pathway: ADP-L-glycero-beta-D-manno-heptose from D-glycero-beta-D-manno-heptose 7-phosphate
Step 1 of 4: D-glycero-beta-D-manno-heptose-7-phosphate kinase (EC 2.7.1.167); D-glycero-beta-D-manno-heptose 1-phosphate adenylyltransferase (EC 2.7.7.70). Genes: hldE (EGC82_04965, A0A3G8LQX2)
  D-glycero-beta-D-manno-heptose 7-phosphate + ATP = D-glycero-beta-D-manno-heptose 1,7-bisphosphate + ADP + H(+) [RHEA:27473]
  D-glycero-beta-D-manno-heptose 1-phosphate + ATP + H(+) = ADP-D-glycero-beta-D-manno-heptose + diphosphate [RHEA:27465]
Step 4 of 4: ADP-glyceromanno-heptose 6-epimerase (EC 5.1.3.20). Genes: hldD (EGC82_00395, A0A3G8LP49)
  ADP-D-glycero-beta-D-manno-heptose = ADP-L-glycero-beta-D-manno-heptose [RHEA:17577]

Pathway: ADP-L-glycero-beta-D-manno-heptose biosynthesis (nucleotide-sugar biosynthesis) in Shewanella livingstonensis.
